Regulon: Lus10010632.g targets
Species: Linum usitatissimum
Database: PlantRegMap
Method: promoter motif matches that lie in conserved elements or pass the FunTFBS conservation filter

Targets with a functional binding site (FunTFBS) (656):
Lus10037572.g, Lus10025026.g, Lus10013274.g, Lus10011120.g, Lus10026101.g, Lus10021707.g, Lus10015936.g, Lus10035764.g, Lus10025816.g, Lus10009442.g, Lus10010447.g, Lus10023801.g, Lus10027492.g, Lus10025059.g, Lus10019046.g, Lus10007858.g, Lus10007760.g, Lus10013951.g, Lus10015083.g, Lus10011430.g, Lus10002920.g, Lus10016751.g, Lus10012895.g, Lus10019598.g, Lus10036032.g,
Lus10033129.g, Lus10007907.g, Lus10003326.g, Lus10006507.g, Lus10040096.g, Lus10009284.g, Lus10009659.g, Lus10018893.g, Lus10042802.g, Lus10014671.g, Lus10032906.g, Lus10022789.g, Lus10011502.g, Lus10009022.g, Lus10035207.g, Lus10009059.g, Lus10035449.g, Lus10027255.g, Lus10014170.g, Lus10013983.g, Lus10019646.g, Lus10033591.g, Lus10017879.g, Lus10022168.g, Lus10020290.g,
Lus10039666.g, Lus10017193.g, Lus10000312.g, Lus10040684.g, Lus10023466.g, Lus10014327.g, Lus10031630.g, Lus10017966.g, Lus10013350.g, Lus10016930.g, Lus10008990.g, Lus10034626.g, Lus10022616.g, Lus10011785.g, Lus10023205.g, Lus10022300.g, Lus10027457.g, Lus10036941.g, Lus10000859.g, Lus10012223.g, Lus10010285.g, Lus10003619.g, Lus10038953.g, Lus10015677.g, Lus10007253.g,
Lus10040019.g, Lus10043155.g, Lus10022290.g, Lus10032485.g, Lus10018805.g, Lus10015434.g, Lus10021396.g, Lus10029368.g, Lus10041593.g, Lus10039737.g, Lus10038680.g, Lus10027393.g, Lus10006996.g, Lus10009021.g, Lus10022849.g, Lus10010529.g, Lus10034119.g, Lus10010824.g, Lus10041750.g, Lus10007888.g, Lus10038004.g, Lus10016797.g, Lus10038665.g, Lus10003664.g, Lus10010709.g,
Lus10040970.g, Lus10038945.g, Lus10038850.g, Lus10038795.g, Lus10029541.g, Lus10013352.g, Lus10006587.g, Lus10031826.g, Lus10038888.g, Lus10041258.g, Lus10018206.g, Lus10022034.g, Lus10018412.g, Lus10041924.g, Lus10002149.g, Lus10040700.g, Lus10014464.g, Lus10023515.g, Lus10022876.g, Lus10028957.g, Lus10012825.g, Lus10012970.g, Lus10020075.g, Lus10000563.g, Lus10026027.g,
Lus10026904.g, Lus10040783.g, Lus10010162.g, Lus10030951.g, Lus10029991.g, Lus10035006.g, Lus10037694.g, Lus10040008.g, Lus10042982.g, Lus10006929.g, Lus10005743.g, Lus10021238.g, Lus10036647.g, Lus10026335.g, Lus10023889.g, Lus10040512.g, Lus10028582.g, Lus10010782.g, Lus10027282.g, Lus10041317.g, Lus10010945.g, Lus10020289.g, Lus10009325.g, Lus10042367.g, Lus10028661.g,
Lus10011119.g, Lus10008166.g, Lus10025051.g, Lus10032231.g, Lus10030214.g, Lus10034643.g, Lus10001781.g, Lus10042102.g, Lus10008628.g, Lus10028503.g, Lus10021304.g, Lus10028459.g, Lus10028787.g, Lus10020669.g, Lus10032594.g, Lus10000495.g, Lus10030547.g, Lus10015909.g, Lus10020950.g, Lus10011732.g, Lus10015441.g, Lus10012545.g, Lus10001881.g, Lus10029273.g, Lus10008821.g,
Lus10027505.g, Lus10026980.g, Lus10013358.g, Lus10039620.g, Lus10013448.g, Lus10033056.g, Lus10039363.g, Lus10029849.g, Lus10008482.g, Lus10040757.g, Lus10032939.g, Lus10003051.g, Lus10008094.g, Lus10005259.g, Lus10009141.g, Lus10008872.g, Lus10002839.g, Lus10019034.g, Lus10003527.g, Lus10038077.g, Lus10018405.g, Lus10018181.g, Lus10012826.g, Lus10026567.g, Lus10012808.g,
Lus10012657.g, Lus10011862.g, Lus10003536.g, Lus10013918.g, Lus10021583.g, Lus10036994.g, Lus10029194.g, Lus10005106.g, Lus10041297.g, Lus10023467.g, Lus10039856.g, Lus10022788.g, Lus10041291.g, Lus10007029.g, Lus10004328.g, Lus10037708.g, Lus10030962.g, Lus10034257.g, Lus10013931.g, Lus10007613.g, Lus10013329.g, Lus10014234.g, Lus10015334.g, Lus10039234.g, Lus10036709.g,
Lus10012753.g, Lus10019133.g, Lus10013826.g, Lus10011850.g, Lus10007021.g, Lus10034966.g, Lus10006050.g, Lus10005518.g, Lus10039816.g, Lus10025978.g, Lus10021790.g, Lus10023920.g, Lus10017616.g, Lus10016361.g, Lus10031316.g, Lus10006160.g, Lus10039265.g, Lus10024295.g, Lus10028282.g, Lus10011851.g, Lus10038440.g, Lus10021924.g, Lus10037201.g, Lus10000375.g, Lus10011765.g,
Lus10036273.g, Lus10007481.g, Lus10004543.g, Lus10014562.g, Lus10016217.g, Lus10000381.g, Lus10028699.g, Lus10043360.g, Lus10036039.g, Lus10020781.g, Lus10027425.g, Lus10022356.g, Lus10014309.g, Lus10011577.g, Lus10008886.g, Lus10008238.g, Lus10001822.g, Lus10035275.g, Lus10026477.g, Lus10002586.g, Lus10012476.g, Lus10021470.g, Lus10007965.g, Lus10011125.g, Lus10002664.g,
Lus10027493.g, Lus10019852.g, Lus10000853.g, Lus10040399.g, Lus10011305.g, Lus10026493.g, Lus10024144.g, Lus10042559.g, Lus10000844.g, Lus10013977.g, Lus10021004.g, Lus10020136.g, Lus10031104.g, Lus10000924.g, Lus10002858.g, Lus10002829.g, Lus10011506.g, Lus10034655.g, Lus10040808.g, Lus10037454.g, Lus10023222.g, Lus10031462.g, Lus10004604.g, Lus10032262.g, Lus10042082.g,
Lus10035165.g, Lus10012944.g, Lus10035659.g, Lus10023742.g, Lus10037303.g, Lus10009453.g, Lus10025209.g, Lus10014662.g, Lus10008782.g, Lus10031540.g, Lus10032193.g, Lus10015459.g, Lus10000635.g, Lus10039599.g, Lus10002853.g, Lus10016763.g, Lus10017532.g, Lus10009812.g, Lus10009660.g, Lus10026388.g, Lus10027866.g, Lus10015800.g, Lus10000968.g, Lus10028754.g, Lus10013717.g,
Lus10031587.g, Lus10008216.g, Lus10019317.g, Lus10028393.g, Lus10029574.g, Lus10012612.g, Lus10004922.g, Lus10034349.g, Lus10014157.g, Lus10018737.g, Lus10040780.g, Lus10029957.g, Lus10021159.g, Lus10017892.g, Lus10020931.g, Lus10007518.g, Lus10004270.g, Lus10033215.g, Lus10031624.g, Lus10004291.g, Lus10030389.g, Lus10007544.g, Lus10034947.g, Lus10013938.g, Lus10018801.g,
Lus10011142.g, Lus10006640.g, Lus10032604.g, Lus10012344.g, Lus10008800.g, Lus10020494.g, Lus10040418.g, Lus10007495.g, Lus10043384.g, Lus10017385.g, Lus10032206.g, Lus10026936.g, Lus10026548.g, Lus10035758.g, Lus10004678.g, Lus10033573.g, Lus10019323.g, Lus10033504.g, Lus10003373.g, Lus10014417.g, Lus10015687.g, Lus10026856.g, Lus10022630.g, Lus10037297.g, Lus10021132.g,
Lus10022301.g, Lus10032780.g, Lus10004889.g, Lus10015004.g, Lus10034748.g, Lus10023237.g, Lus10019021.g, Lus10019374.g, Lus10023949.g, Lus10038008.g, Lus10036557.g, Lus10018681.g, Lus10005668.g, Lus10004620.g, Lus10027990.g, Lus10036682.g, Lus10022033.g, Lus10038426.g, Lus10018745.g, Lus10033445.g, Lus10036754.g, Lus10030012.g, Lus10036839.g, Lus10013519.g, Lus10024428.g,
Lus10012431.g, Lus10026310.g, Lus10043067.g, Lus10012827.g, Lus10034022.g, Lus10043238.g, Lus10035331.g, Lus10035570.g, Lus10007150.g, Lus10014663.g, Lus10021769.g, Lus10019410.g, Lus10011635.g, Lus10034844.g, Lus10007244.g, Lus10042268.g, Lus10024052.g, Lus10042180.g, Lus10035458.g, Lus10018396.g, Lus10034149.g, Lus10026001.g, Lus10008408.g, Lus10024797.g, Lus10029731.g,
Lus10021088.g, Lus10021901.g, Lus10009586.g, Lus10000986.g, Lus10015415.g, Lus10003620.g, Lus10032435.g, Lus10024508.g, Lus10024169.g, Lus10026876.g, Lus10012723.g, Lus10035686.g, Lus10000688.g, Lus10002476.g, Lus10011178.g, Lus10037175.g, Lus10027152.g, Lus10016950.g, Lus10020606.g, Lus10010872.g, Lus10012894.g, Lus10031240.g, Lus10012909.g, Lus10014319.g, Lus10034399.g,
Lus10006506.g, Lus10041727.g, Lus10041079.g, Lus10018145.g, Lus10009686.g, Lus10042909.g, Lus10038963.g, Lus10025149.g, Lus10004994.g, Lus10023871.g, Lus10025548.g, Lus10022395.g, Lus10007291.g, Lus10027744.g, Lus10014321.g, Lus10040038.g, Lus10020647.g, Lus10025688.g, Lus10040250.g, Lus10004102.g, Lus10013896.g, Lus10018394.g, Lus10019902.g, Lus10033380.g, Lus10018623.g,
Lus10009654.g, Lus10031986.g, Lus10001373.g, Lus10022796.g, Lus10006871.g, Lus10042327.g, Lus10031247.g, Lus10019277.g, Lus10006159.g, Lus10037611.g, Lus10026614.g, Lus10036534.g, Lus10000390.g, Lus10002798.g, Lus10010150.g, Lus10015154.g, Lus10024655.g, Lus10006304.g, Lus10017820.g, Lus10002861.g, Lus10005678.g, Lus10038882.g, Lus10012316.g, Lus10017965.g, Lus10017974.g,
Lus10006460.g, Lus10031892.g, Lus10019764.g, Lus10035549.g, Lus10022045.g, Lus10023800.g, Lus10027394.g, Lus10042358.g, Lus10036174.g, Lus10035915.g, Lus10020068.g, Lus10023719.g, Lus10004095.g, Lus10014495.g, Lus10034830.g, Lus10039775.g, Lus10007741.g, Lus10030379.g, Lus10022218.g, Lus10007362.g, Lus10028712.g, Lus10014764.g, Lus10021631.g, Lus10041308.g, Lus10021427.g,
Lus10003648.g, Lus10017252.g, Lus10019405.g, Lus10019240.g, Lus10009855.g, Lus10009451.g, Lus10020875.g, Lus10012095.g, Lus10006637.g, Lus10030032.g, Lus10031321.g, Lus10025878.g, Lus10037932.g, Lus10002753.g, Lus10002185.g, Lus10012782.g, Lus10018508.g, Lus10024164.g, Lus10015468.g, Lus10028511.g, Lus10037855.g, Lus10002835.g, Lus10020762.g, Lus10018024.g, Lus10004454.g,
Lus10005216.g, Lus10036484.g, Lus10029326.g, Lus10005519.g, Lus10038996.g, Lus10036734.g, Lus10020938.g, Lus10006664.g, Lus10020683.g, Lus10038355.g, Lus10043237.g, Lus10018738.g, Lus10027430.g, Lus10027281.g, Lus10036556.g, Lus10031423.g, Lus10033971.g, Lus10023305.g, Lus10041548.g, Lus10027390.g, Lus10033860.g, Lus10028806.g, Lus10002654.g, Lus10006749.g, Lus10002110.g,
Lus10003715.g, Lus10029773.g, Lus10004091.g, Lus10028539.g, Lus10003266.g, Lus10034668.g, Lus10025027.g, Lus10011195.g, Lus10037514.g, Lus10004978.g, Lus10015913.g, Lus10004987.g, Lus10011590.g, Lus10035174.g, Lus10030665.g, Lus10028120.g, Lus10027886.g, Lus10011918.g, Lus10004474.g, Lus10027309.g, Lus10023239.g, Lus10023338.g, Lus10037687.g, Lus10012803.g, Lus10026029.g,
Lus10028676.g, Lus10015366.g, Lus10029760.g, Lus10002814.g, Lus10035393.g, Lus10013866.g, Lus10035133.g, Lus10004419.g, Lus10034551.g, Lus10011500.g, Lus10003657.g, Lus10037901.g, Lus10008139.g, Lus10006651.g, Lus10032741.g, Lus10032603.g, Lus10021998.g, Lus10015921.g, Lus10022099.g, Lus10010949.g, Lus10002843.g, Lus10008126.g, Lus10010740.g, Lus10031288.g, Lus10020245.g,
Lus10009149.g, Lus10032189.g, Lus10037638.g, Lus10014821.g, Lus10028593.g, Lus10009539.g, Lus10035702.g, Lus10025518.g, Lus10018479.g, Lus10024516.g, Lus10009305.g, Lus10005989.g, Lus10023077.g, Lus10018926.g, Lus10010110.g, Lus10031529.g, Lus10004695.g, Lus10034967.g, Lus10004445.g, Lus10024643.g, Lus10029071.g, Lus10012833.g, Lus10013152.g, Lus10041884.g, Lus10017362.g,
Lus10040944.g, Lus10018894.g, Lus10005244.g, Lus10028589.g, Lus10042246.g, Lus10021774.g
